# PLA2G1B
Organism: Canis lupus familiaris
Protein name: Phospholipase A2

Receptors in cell-cell communication lists:
1. PLA2R1: listed by ConnectomeDB2025; inferred from the human pair; PMID 10922494